A KEGG organism pathway
Organism: Canis lupus familiaris (dog) (Eukaryotes > Animals > Mammals > Carnivora)
Derived from the reference map by orthology, which does not show that the pathway is active here.

Interactions and regulation (reference wiring, genes placed by orthology)
- Key: -> activation, -| inhibition, => induced expression, =| repressed expression, --- binding, -+- dissociation, ..> indirect effect, -/- lost interaction, ... state change.
- L-Glutamate -> GRIA1/GRIA2; GRIN1 group (GRIN1, GRIN2A, GRIN2B, GRIN2C, GRIN2D); GRM1/GRM5
- GRIA1/GRIA2 ..> GRIN1 group
- GRIN1 group is linked to CALM2 group (CALM2, CALM3, CALML4, CALM1, CALML5, CALML6, 102153034 [CALM]) via Calcium cation
- CALM2 group is linked to CACNA1C and ITPR1/ITPR2/ITPR3 via Calcium cation
- CALM2 group -> PPP3CA group (PPP3CA, PPP3CB, PPP3CC, PPP3R2, PPP3R1); ADCY1/ADCY8; CAMK2B group (CAMK2B, CAMK2G, CAMK2D, CAMK2A); HRAS/KRAS/NRAS; CAMK4
- ADCY1/ADCY8 is linked to PRKACA/PRKACB and RAPGEF3 via 3',5'-Cyclic AMP
- RAPGEF3 -> RAP1A/RAP1B
- RAP1A/RAP1B -> BRAF/RAF1/ARAF
- BRAF/RAF1/ARAF -> MAP2K1/MAP2K2
- MAP2K1/MAP2K2 -> MAPK3/MAPK1
- MAPK3/MAPK1 -> RPS6KA1/RPS6KA6/RPS6KA2
- RPS6KA1/RPS6KA6/RPS6KA2 -> ATF4 (phosphorylation)
- PRKACA/PRKACB -> RAP1A/RAP1B; MAPK3/MAPK1
- PRKACA/PRKACB -> GRIA1/GRIA2; PPP1R1A (phosphorylation)
- PPP1R1A -| PPP1CC/PPP1CB/PPP1CA
- PPP1CC/PPP1CB/PPP1CA -| CAMK2B group
- CAMK2B group -> GRM1/GRM5
- CAMK2B group -> GRIA1/GRIA2 (phosphorylation)
- CAMK2B group ..> MAPK3/MAPK1
- GRM1/GRM5 -> GNAQ
- GNAQ -> PLCB2 group (PLCB2, PLCB3, PLCB4, PLCB1)
- PLCB2 group is linked to PRKCG/PRKCB/PRKCA via Diacylglycerol
- PLCB2 group is linked to ITPR1/ITPR2/ITPR3 via D-myo-Inositol 1,4,5-trisphosphate
- PRKCG/PRKCB/PRKCA ..> GRIN1 group
- PPP3CA group -| PPP1R1A
- HRAS/KRAS/NRAS -> BRAF/RAF1/ARAF
- CAMK4 -> EP300/CREBBP (phosphorylation)
- EP300/CREBBP --- ATF4

Genes
- 102153034: calmodulin-like protein 3 [K02183]
- CALM2 (474584): calmodulin-2 [K02183]
- CALM3 (476428): calmodulin-3 isoform X2 [K02183]
- CALML4 (478351): calmodulin-like protein 4 isoform X2 [K02183]
- CALM1 (480416): calmodulin-1 [K02183]
- CALML5 (487146): calmodulin-like protein 5 [K02183]
- CALML6 (607269): calmodulin-like protein 6 isoform X1 [K02183]
- PRKCG (484316): protein kinase C, gamma [K02677; EC 2.7.11.13]
- PRKCB (489968): protein kinase C beta type isoform X1 [K02677, K19662; EC 2.7.11.13, 2.7.11.13]
- PRKCA (490904): protein kinase C alpha type isoform X1 [K02677; EC 2.7.11.13]
- HRAS (403735): GTPase HRas isoform 1 [K02833]
- PRKACA (403556): cAMP-dependent protein kinase catalytic subunit alpha [K04345; EC 2.7.11.11]
- PRKACB (479975): cAMP-dependent protein kinase catalytic subunit beta isoform X2 [K04345; EC 2.7.11.11]
- PPP3CA (403486): serine/threonine-protein phosphatase 2B catalytic subunit alpha isoform [K04348; EC 3.1.3.16]
- PPP3CB (479248): serine/threonine-protein phosphatase 2B catalytic subunit beta isoform isoform X1 [K04348; EC 3.1.3.16]
- PPP3CC (609027): serine/threonine-protein phosphatase 2B catalytic subunit gamma isoform isoform X3 [K04348; EC 3.1.3.16]
- RAP1A (483225): ras-related protein Rap-1A isoform X1 [K04353]
- BRAF (475526): serine/threonine-protein kinase B-raf isoform X1 [K04365; EC 2.7.11.1]
- RAF1 (484648): RAF proto-oncogene serine/threonine-protein kinase isoform X1 [K04366; EC 2.7.11.1]
- MAP2K1 (478347): dual specificity mitogen-activated protein kinase kinase 1 [K04368; EC 2.7.12.2]
- MAP2K2 (611939): dual specificity mitogen-activated protein kinase kinase 2 [K04369; EC 2.7.12.2]
- MAPK3 (100855877): mitogen-activated protein kinase 3 [K04371; EC 2.7.11.24]
- MAPK1 (477575): mitogen-activated protein kinase 1 [K04371; EC 2.7.11.24]
- MAPK3 (479790): mitogen-activated protein kinase 3 [K04371; EC 2.7.11.24]
- RPS6KA1 (487353): ribosomal protein S6 kinase alpha-1 isoform X2 [K04373; EC 2.7.11.1]
- RPS6KA6 (491989): ribosomal protein S6 kinase alpha-6 isoform X1 [K04373; EC 2.7.11.1]
- RPS6KA2 (612448): ribosomal protein S6 kinase alpha-2 isoform X1 [K04373; EC 2.7.11.1]
- ATF4 (474503): cyclic AMP-dependent transcription factor ATF-4 [K04374]
- EP300 (100684945): histone acetyltransferase p300 isoform X1 [K04498; EC 2.3.1.48]
- CREBBP (479866): CREB-binding protein isoform X8 [K04498; EC 2.3.1.48]
- CAMK2B (482687): calcium/calmodulin-dependent protein kinase type II subunit beta isoform X1 [K04515; EC 2.7.11.17]
- CAMK2G (489050): calcium/calmodulin-dependent protein kinase type II subunit gamma isoform X1 [K04515; EC 2.7.11.17]
- CAMK2D (610764): calcium/calmodulin-dependent protein kinase type II subunit delta isoform X2 [K04515; EC 2.7.11.17]
- CAMK2A (612941): calcium/calmodulin-dependent protein kinase type II subunit alpha isoform X1 [K04515; EC 2.7.11.17]
- GRM1 (484024): metabotropic glutamate receptor 1 isoform X2 [K04603]
- GRM5 (485146): metabotropic glutamate receptor 5 isoform X1 [K04604]
- GNAQ (403928): guanine nucleotide-binding protein G(q) subunit alpha [K04634]
- CACNA1C (403516): voltage-dependent L-type calcium channel subunit alpha-1C isoform X17 [K04850]
- ITPR1 (476548): inositol 1,4,5-trisphosphate receptor type 1 isoform X1 [K04958]
- ITPR2 (486628): inositol 1,4,5-trisphosphate receptor type 2 isoform X2 [K04959]
- ITPR3 (481746): inositol 1,4,5-trisphosphate receptor type 3 isoform X1 [K04960]
- GRIA1 (489168): glutamate receptor 1 isoform X4 [K05197]
- GRIA2 (482667): glutamate receptor 2 isoform X1 [K05198]
- GRIN1 (494007): glutamate receptor ionotropic, NMDA 1 precursor [K05208]
- GRIN2A (490012): glutamate receptor ionotropic, NMDA 2A [K05209]
- GRIN2B (494009): glutamate receptor ionotropic, NMDA 2B precursor [K05210]
- GRIN2C (483302): glutamate receptor ionotropic, NMDA 2C isoform X1 [K05211]
- GRIN2D (484405): glutamate receptor ionotropic, NMDA 2D [K05212]
- PLCB2 (100856190): 1-phosphatidylinositol 4,5-bisphosphate phosphodiesterase beta-2 isoform X1 [K05858; EC 3.1.4.11]
- PLCB3 (476034): 1-phosphatidylinositol 4,5-bisphosphate phosphodiesterase beta-3 isoform X2 [K05858; EC 3.1.4.11]
- PLCB4 (477160): 1-phosphatidylinositol 4,5-bisphosphate phosphodiesterase beta-4 isoform X1 [K05858; EC 3.1.4.11]
- PLCB1 (485773): 1-phosphatidylinositol 4,5-bisphosphate phosphodiesterase beta-1 isoform X1 [K05858; EC 3.1.4.11]
- CAMK4 (100684140): calcium/calmodulin-dependent protein kinase type IV isoform X1 [K05869; EC 2.7.11.17]
- PPP3R2 (610453): calcineurin subunit B type 2 isoform X5 [K06268]
- PPP3R1 (612559): calcineurin subunit B type 1 isoform X2 [K06268]
- PPP1CC (403557): serine/threonine-protein phosphatase PP1-gamma catalytic subunit [K06269; EC 3.1.3.16]
- PPP1CB (403558): serine/threonine-protein phosphatase PP1-beta catalytic subunit [K06269; EC 3.1.3.16]
- PPP1CA (403609): serine/threonine-protein phosphatase PP1-alpha catalytic subunit [K06269; EC 3.1.3.16]
- KRAS (403871): GTPase KRas isoform X1 [K07827]
- NRAS (403872): GTPase NRas [K07828]
- RAP1B (608981): ras-related protein Rap-1b [K07836]
- RAPGEF3 (486591): rap guanine nucleotide exchange factor 3 [K08014]
- ADCY1 (607357): LOW QUALITY PROTEIN: adenylate cyclase type 1 isoform X5 [K08041; EC 4.6.1.1]
- ADCY8 (482045): adenylate cyclase type 8 isoform X2 [K08048; EC 4.6.1.1]
- PPP1R1A (100855706): protein phosphatase 1 regulatory subunit 1A [K08050]
- ARAF (491857): serine/threonine-protein kinase A-Raf [K08845; EC 2.7.11.1]
- PRKCG (100855828): protein kinase C gamma type [K19663; EC 2.7.11.13]

The pathway described above: Long-term potentiation - Canis lupus familiaris (dog)
KEGG pathway cfa04720
Class: Organismal Systems > Nervous system

Hippocampal long-term potentiation (LTP), a long-lasting increase in synaptic efficacy, is the molecular basis for learning and memory. Tetanic stimulation of afferents in the CA1 region of the hippocampus induces glutamate release and activation of glutamate receptors in dendritic spines. A large increase in [Ca2+]i resulting from influx through NMDA receptors leads to constitutive activation of CaM kinase II (CaM KII) . Constitutively active CaM kinase II phosphorylates AMPA receptors, resulting in potentiation of the ionic conductance of AMPA receptors. Early-phase LTP (E-LTP) expression is due, in part, to this phosphorylation of the AMPA receptor. It is hypothesized that postsynaptic Ca2+ increases generated through NMDA receptors activate several signal transduction pathways including the Erk/MAP kinase and cAMP regulatory pathways. The convergence of these pathways at the level of the CREB/CRE transcriptional pathway may increase expression of a family of genes required for late-phase LTP (L-LTP).
